UDP-alpha-D-glucuronate biosynthesis in Sphingobium chlorophenolicum L-1

Class: Nucleotide-sugar biosynthesis. Proteins placed by automatic annotation (unreviewed entries).

Sub-pathway: UDP-alpha-D-glucuronate from UDP-alpha-D-glucose
Step 1 of 1: UDP-glucose 6-dehydrogenase (EC 1.1.1.22). Genes: Sphch_0982 (F6EU44), Sphch_0389 (F6EWF5)
  UDP-alpha-D-glucose + 2 NAD(+) + H2O = UDP-alpha-D-glucuronate + 2 NADH + 3 H(+) [RHEA:23596]
